Vitamin B2 metabolism in Leptotrichia goodfellowii F0264
Subsystem of AGORA2 Leptotrichia goodfellowii F0264, a genome-scale metabolic model of Leptotrichia goodfellowii F0264, version 2.01. It holds 11 reactions and 8 genes.
Reactions are grouped by the subsystem they have in other AGORA2 strains.

- D-ribulose 5-phosphate(2-) → 3,4-dihydroxy-2-butanone 4-phosphate + Formate + H+ in the cytoplasm. 3,4-Dihydroxy-2-butanone-4-phosphate synthase (EC 4.1.99.12), encoded by HMPREF0554_RS07245 and HMPREF0554_RS07245. MetaNetX MNXR26412.
- 4-(1-D-Ribitylamino)-5-aminouracil + 3,4-dihydroxy-2-butanone 4-phosphate → 6,7-Dimethyl-8-(1-D-ribityl)lumazine + 2 H2O + phosphate in the cytoplasm. riboflavin synthase (EC 2.5.1.9), encoded by HMPREF0554_RS07230. MetaNetX MNXR82301.
- 2 6,7-Dimethyl-8-(1-D-ribityl)lumazine → 4-(1-D-Ribitylamino)-5-aminouracil + Riboflavin in the cytoplasm. riboflavin synthase (EC 2.5.1.9), encoded by HMPREF0554_RS07240. MetaNetX MNXR84099.
- ATP + Riboflavin → ADP + FMN + H+ in the cytoplasm. Riboflavin Kinase (EC 2.7.1.26), encoded by HMPREF0554_RS04155 and HMPREF0554_RS04155. KEGG R00549; MetaNetX MNXR103429.
- ATP + FMN + H+ → FAD + Diphosphate in the cytoplasm. FMN Adenylyltransferase (EC 2.7.7.2), encoded by HMPREF0554_RS04155 and HMPREF0554_RS04155. Rhea 17240; KEGG R00161; MetaNetX MNXR95501.
- 4 Fe2+ + 4 H+ + O2 → 4 Fe3+ + 2 H2O in the cytoplasm. Ferroxidase (EC 1.16.3.1), encoded by HMPREF0554_RS00365. MetaNetX MNXR2250.
- GTP + 3 H2O → 2,5-Diamino-6-hydroxy-4-(5-phosphoribosylamino)-pyrimidine + Formate + 2 H+ + Diphosphate in the cytoplasm. GTP cyclohydrolase II (EC 3.5.4.25), encoded by HMPREF0554_RS07245. MetaNetX MNXR2835.
- 2,5-Diamino-6-hydroxy-4-(5-phosphoribosylamino)-pyrimidine + H2O + H+ → 5-Amino-6-(5-phosphoribosylamino)uracil + Ammonium in the cytoplasm. diaminohydroxyphosphoribosylaminopyrimidine deaminase (EC 3.5.4.26), encoded by HMPREF0554_RS07235 and HMPREF0554_RS07235. MetaNetX MNXR82287.
- 5-Amino-6-(5-phosphoribosylamino)uracil + H+ + NADPH → 5-Amino-6-(5-phosphoribitylamino)uracil + NADP+ in the cytoplasm. 5-amino-6-(5-phosphoribosylamino)uracil reductase (EC 1.1.1.193), encoded by HMPREF0554_RS07235. MetaNetX MNXR745.
- ATP + GTP → AMP + Guanosine 3-diphosphate 5-triphosphate + H+ in the cytoplasm. GTP diphosphokinase (EC 2.7.6.5), encoded by HMPREF0554_RS00820. MetaNetX MNXR69192.
- H2O + NMN → phosphate + N-Ribosylnicotinamide in the cytoplasm. 5-Nucleotidase (dTMP) (EC 3.1.3.35, 3.1.3.5, 3.1.3.89), encoded by HMPREF0554_RS08510. MetaNetX MNXR15016.

Genes: HMPREF0554_RS07235, HMPREF0554_RS07245, HMPREF0554_RS00365, HMPREF0554_RS04155, HMPREF0554_RS00820, HMPREF0554_RS08510, HMPREF0554_RS07230, HMPREF0554_RS07240